L-glutamine biosynthesis III

Organism: Thellungiella parvula
Source: TparvulaCyc enzyme list, placed on PMN pathways by enzyme name (computationally predicted pathway/genome database)

Reaction steps:
1. pyruvate + phosphate + ATP <=> H+ + phosphoenolpyruvate + AMP + diphosphate (EC 2.7.9.1; PYRUVATEORTHOPHOSPHATE-DIKINASE-RXN)
   enzyme: pyruvate phosphate dikinase, encoded by TP7G13780
2. phosphoenolpyruvate + hydrogen carbonate => phosphate + oxaloacetate (EC 4.1.1.31; PEPCARBOX-RXN)
   enzyme: phosphoenolpyruvate carboxylase, encoded by TP4G24740, TP5G23860, TP1G22560, TP1G22570, TP1G39890, TP_UN0002_009, TP3G13150
3. acetyl-CoA + H2O + oxaloacetate => citrate + coenzyme A + H+ (EC 2.3.3.3, 2.3.3.16, 2.3.3.1; CITSYN-RXN)
   enzyme: citrate synthase, encoded by TP4G24910, TP4G26410, TP5G03110, TP5G04090, TP5G04100, TP5G04110
4. citrate <=> cis-aconitate + H2O (EC 4.2.1.3; ACONITATEDEHYDR-RXN)
   enzyme: aconitase, encoded by TP3G24150, TP7G24920, TP7G24930, TP7G33610
5. cis-aconitate + H2O <=> D-threo-isocitrate (EC 4.2.1.3; ACONITATEHYDR-RXN)
   enzyme: aconitase, encoded by TP3G24150, TP7G24920, TP7G24930, TP7G33610
6. D-threo-isocitrate + NADP+ <=> 2-oxoglutarate + CO2 + NADPH (EC 1.1.1.42; ISOCITDEH-RXN)
   enzyme: isocitrate dehydrogenase, encoded by TP3G30470, TP6G29440, TP6G39450, TP5G21000, TP1G41880, TP7G33040, TP7G33420, TP3G08140
7. NAD+ + D-threo-isocitrate => 2-oxoglutarate + NADH + CO2 (EC 1.1.1.286, 1.1.1.41; ISOCITRATE-DEHYDROGENASE-NAD+-RXN)
   enzyme: isocitrate dehydrogenase, encoded by TP3G30470, TP6G29440, TP6G39450, TP5G21000, TP1G41880, TP7G33040, TP7G33420, TP3G08140
   follows step 5
8. 2-oxoglutarate + L-glutamine + 2 reduced ferredoxin [iron-sulfur] cluster + 2 H+ => 2 L-glutamate + 2 oxidized ferredoxin [iron-sulfur] cluster (EC 1.4.7.1; GLUTAMATE-SYNTHASE-FERREDOXIN-RXN)
   enzyme: glutamate dehydrogenase (ferredoxin), encoded by TP4G23520, TP6G38610
   follows step 6
9. ammonium + L-glutamate + ATP => H+ + L-glutamine + ADP + phosphate (EC 6.3.1.2; GLUTAMINESYN-RXN)
   enzyme: glutamine synthetase, encoded by TP3G15940, TP6G27590, TP7G04500, TP7G06630, TP5G09150, TP5G21260, TP1G35420

Genes (35): TP7G13780, TP4G24740, TP5G23860, TP1G22560, TP1G22570, TP1G39890, TP_UN0002_009, TP3G13150, TP4G24910, TP4G26410, TP5G03110, TP5G04090, TP5G04100, TP5G04110, TP3G24150, TP7G24920, TP7G24930, TP7G33610, TP3G30470, TP6G29440, TP6G39450, TP5G21000, TP1G41880, TP7G33040, TP7G33420, TP3G08140, TP4G23520, TP6G38610, TP3G15940, TP6G27590, TP7G04500, TP7G06630, TP5G09150, TP5G21260, TP1G35420

Identifier: PWY-6549
Synonyms: L-glutamine biosynthesis (nitrogen remobilization from senescing leaves); glutamine biosynthesis (nitrogen remobilization from senescing leaves)
Pathway class: L-glutamine Biosynthesis
Linked pathways: pyruvate -> alanine degradation III
Evidence in the reference record: experimental
References: PMID 20202167

Summary (from the reference record of this pathway):
General Background In plants, the protein levels in seeds influence seed survival in natural settings and help determine the seeds' nutritional value and processing properties when they are grown for human and animal consumption. A large fraction of this protein content may be derived from the remobilization of nitrogen from proteins in senescing leaves [PMID 11244107, 16690166, 17244043]. This nitrogen can be transported in the form of amino acids, prinicipally glutamine, through the phloem. Improving the efficiency of this process could lead to the production of seed-based crops with higher protein levels [PMID 20202167]. One of the enzymes in this pathway, pyruvate, orthodiphosphate dikinase (PPDK), plays a prominent role in photosynthesis in C4 plants such as Zea mays (maize), yet it is also expressed in C3 plants, such as Arabidopsis thaliana col. This pathway may help to explain the physiological function of PPDK in C3 plants [PMID 20202167]. Interestingly, in all plant species studied to date, both a cytosolic and a chloroplastic isoform of the PPDK enzyme are generated from alternative promoters upstream of the same chromosomal locus. Over-expression of the cytosolic form of this enzyme in Arabidopsis during senescence can lead to an increase in seed weight and seed nitrogen content indicating that this form of the enzyme may be important for nitrogen remobilization [PMID 20202167]. About This Pathway Portions of this pathway likely occurs in several subcellular compartments, notably, the cytosol, mitochondria, and chloroplast. The pyruvate that initally feeds into this pathway may be derived from the deamination of some amino acids, such as threonine, glycine, serine, alanine, and cysteine. Starting with pyruvate, after the sequential activities of cytosolic PPDK and PEP carboxylase, the oxaloacetate (OAA) produced can flow into the TCA cycle in the mitochondria where it can be converted to citrate. The citrate may be metabolized in the mitochondria or the cytosol by aconitase. The subsequent transformation of isocitrate into 2-oxoglutarate can be catalyzed by NAD+-dependent isocitrate dehydrogenase in the mitochondria [PMID 16527867] or by NADP+-dependent isocitrate dehydrogenase in the cytosol [PMID 20199623, 20202167]. In the chloroplast, this 2-oxoglutarate carbon skeleton can then be transformed into a nitrogen-transporting amino acid by the activities of glutamate synthase and glutamine synthase. The resulting L-glutamine can then be exported to seeds through the phloem [PMID 20202167].
